Proteasomal Pup-dependent pathway in Streptomyces lunaelactis

Class: Protein degradation. Proteins placed by automatic annotation (unreviewed entries).

Other members. Genes: pafA (SLUN_07650, A0A2R4SYX7), prcA (SLUN_07665, A0A2R4SYZ1), pup (SLUN_07675, A0A2R4SZ03), prcB (SLUN_07670, A0A2R4SZ26)
